Organism: Lederbergia galactosidilytica. Proteins placed by automatic annotation (unreviewed entries).

Sub-pathway: UDP-N-acetyl-alpha-D-glucosamine from N-acetyl-alpha-D-glucosamine 1-phosphate
Step 1 of 1: UDP-N-acetylglucosamine diphosphorylase (EC 2.7.7.23); glucosamine-1-phosphate N-acetyltransferase (EC 2.3.1.157). Genes: glmU (ABB05_09705, A0A177ZVX1)
  N-acetyl-alpha-D-glucosamine 1-phosphate + UTP + H(+) = UDP-N-acetyl-alpha-D-glucosamine + diphosphate [RHEA:13509]
  alpha-D-glucosamine 1-phosphate + acetyl-CoA = N-acetyl-alpha-D-glucosamine 1-phosphate + CoA + H(+) [RHEA:13725]

Pathway: UDP-N-acetyl-alpha-D-glucosamine biosynthesis (nucleotide-sugar biosynthesis) in Lederbergia galactosidilytica.
